Organism: Alkalibacterium subtropicum. Proteins placed by automatic annotation (unreviewed entries).

Sub-pathway: (S)-malate from fumarate
Step 1 of 1: fumarate hydratase (EC 4.2.1.2). Genes: fumC (SAMN04488102_102337, A0A1I1G7V7)
  (S)-malate = fumarate + H2O [RHEA:12460]

Pathway: tricarboxylic acid cycle (carbohydrate metabolism) in Alkalibacterium subtropicum.
